A KEGG organism pathway
Organism: Streptomyces buecherae (Prokaryotes > Bacteria > Actinomycetota > Streptomyces)
The steps and any description are KEGG's general ones. This genome's genes are matched to them by orthology.

[Genes]
* rpsA (H7H31_27600): 30S ribosomal protein S1 [K02945]
* rpsB (H7H31_07845): 30S ribosomal protein S2 [K02967]
* rpsC (H7H31_13165): 30S ribosomal protein S3 [K02982]
* rpsD (H7H31_04045): 30S ribosomal protein S4 [K02986]
* rpsE (H7H31_13110): 30S ribosomal protein S5 [K02988]
* rpsF (H7H31_16405): 30S ribosomal protein S6 [K02990]
* rpsG (H7H31_13225): 30S ribosomal protein S7 [K02992]
* rpsH (H7H31_13125): 30S ribosomal protein S8 [K02994]
* rpsI (H7H31_13025): 30S ribosomal protein S9 [K02996]
* rpsJ (H7H31_13200): 30S ribosomal protein S10 [K02946]
* rpsK (H7H31_13065): 30S ribosomal protein S11 [K02948]
* H7H31_13230: 30S ribosomal protein S12 [K02950]
* rpsM (H7H31_13070): 30S ribosomal protein S13 [K02952]
* rpsN (H7H31_03360): 30S ribosomal protein S14 [K02954]
* H7H31_13130: type Z 30S ribosomal protein S14 [K02954]
* rpsO (H7H31_07565): 30S ribosomal protein S15 [K02956]
* rpsP (H7H31_07950): 30S ribosomal protein S16 [K02959]
* rpsQ (H7H31_13150): 30S ribosomal protein S17 [K02961]
* H7H31_16415: 30S ribosomal protein S18 [K02963]
* H7H31_18455: 30S ribosomal protein S18 [K02963]
* rpsS (H7H31_13175): 30S ribosomal protein S19 [K02965]
* rpsT (H7H31_24730): 30S ribosomal protein S20 [K02968]
* rplA (H7H31_13265): 50S ribosomal protein L1 [K02863]
* rplB (H7H31_13180): 50S ribosomal protein L2 [K02886]
* rplC (H7H31_13195): 50S ribosomal protein L3 [K02906]
* rplD (H7H31_13190): 50S ribosomal protein L4 [K02926]
* rplE (H7H31_13135): 50S ribosomal protein L5 [K02931]
* rplF (H7H31_13120): 50S ribosomal protein L6 [K02933]
* rplL (H7H31_13250): 50S ribosomal protein L7/L12 [K02935]
* rplI (H7H31_16420): 50S ribosomal protein L9 [K02939]
* rplJ (H7H31_13255): 50S ribosomal protein L10 [K02864]
* rplK (H7H31_13270): 50S ribosomal protein L11 [K02867]
* rplM (H7H31_13030): 50S ribosomal protein L13 [K02871]
* rplN (H7H31_13145): 50S ribosomal protein L14 [K02874]
* rplO (H7H31_13100): 50S ribosomal protein L15 [K02876]
* rplP (H7H31_13160): 50S ribosomal protein L16 [K02878]
* rplQ (H7H31_13055): 50S ribosomal protein L17 [K02879]
* rplR (H7H31_13115): 50S ribosomal protein L18 [K02881]
* rplS (H7H31_07930): 50S ribosomal protein L19 [K02884]
* rplT (H7H31_04675): 50S ribosomal protein L20 [K02887]
* rplU (H7H31_24505): 50S ribosomal protein L21 [K02888]
* rplV (H7H31_13170): 50S ribosomal protein L22 [K02890]
* rplW (H7H31_13185): 50S ribosomal protein L23 [K02892]
* rplX (H7H31_13140): 50S ribosomal protein L24 [K02895]
* H7H31_11980: 50S ribosomal protein L25/general stress protein Ctc [K02897]
* rpmA (H7H31_24510): 50S ribosomal protein L27 [K02899]
* rpmB (H7H31_03365): 50S ribosomal protein L28 [K02902]
* H7H31_08080: 50S ribosomal protein L28 [K02902]
* rpmB (H7H31_18435): 50S ribosomal protein L28 [K02902]
* H7H31_13155: 50S ribosomal protein L29 [K02904]
* rpmD (H7H31_13105): 50S ribosomal protein L30 [K02907]
* rpmE (H7H31_09235): 50S ribosomal protein L31 [K02909]
* H7H31_18445: type B 50S ribosomal protein L31 [K02909]
* rpmF (H7H31_08045): 50S ribosomal protein L32 [K02911]
* rpmG (H7H31_13335): 50S ribosomal protein L33 [K02913]
* rpmG (H7H31_18440): 50S ribosomal protein L33 [K02913]
* rpmH (H7H31_16280): 50S ribosomal protein L34 [K02914]
* rpmI (H7H31_04680): 50S ribosomal protein L35 [K02916]
* rpmJ (H7H31_13075): 50S ribosomal protein L36 [K02919]
* H7H31_22455: 16S ribosomal RNA [K01977]
* H7H31_02080: 16S ribosomal RNA [K01977]
* H7H31_07515: 16S ribosomal RNA [K01977]
* H7H31_14215: 16S ribosomal RNA [K01977]
* H7H31_18980: 16S ribosomal RNA [K01977]
* H7H31_28315: 16S ribosomal RNA [K01977]
* H7H31_02075: 23S ribosomal RNA [K01980]
* H7H31_18985: 23S ribosomal RNA [K01980]
* H7H31_14210: 23S ribosomal RNA [K01980]
* H7H31_22460: 23S ribosomal RNA [K01980]
* H7H31_07510: 23S ribosomal RNA [K01980]
* H7H31_28320: 23S ribosomal RNA [K01980]
* rrf (H7H31_28325): 5S ribosomal RNA [K01985]
* rrf (H7H31_02070): 5S ribosomal RNA [K01985]
* rrf (H7H31_07505): 5S ribosomal RNA [K01985]
* rrf (H7H31_14205): 5S ribosomal RNA [K01985]
* rrf (H7H31_18990): 5S ribosomal RNA [K01985]
* rrf (H7H31_22465): 5S ribosomal RNA [K01985]

Name of this pathway: Ribosome - Streptomyces buecherae
KEGG pathway sby03010
Class: Genetic Information Processing > Translation
